beta-Alanine metabolism in butyrate-producing bacterium SS3/4
Subsystem of Path2Models BMID000000142794, a genome-scale metabolic model of butyrate-producing bacterium SS3/4. It holds 1 reaction and 1 gene.
The model assigns no subsystems; reactions are grouped by the KEGG pathway of their KEGG reaction, so a group may be only a fragment of its pathway. Arrows are two-way because the pipeline did not curate directions.

- H(+) + 5'-S-methyl-5'-thioadenosine + spermine(4+) ⇌ spermidine(3+) + S-adenosylmethioninaminium in the intracellular. S-adenosylmethioninamine:spermidine 3-aminopropyltransferase (EC 2.5.1.16, 2.5.1.22), encoded by CK3_17630.